Organism: Methanococcus maripaludis S2. Proteins placed by automatic annotation (unreviewed entries).

Other members. Genes: MMP1595 (Q6LWV9)

Pathway: archaeosine-tRNA biosynthesis (trna modification) in Methanococcus maripaludis S2.
